Gut microbiome atlas model msp_0085: Primary bile acid biosynthesis
Organism: unclassified Eisenbergiella (metagenomic species pangenome msp_0085)
8 reactions.
The model file names no subsystems; reactions are grouped by the subsystem or pathway that their identifiers have in BiGG, VMH, KEGG or MetaCyc, so a group may be only a fragment of its pathway.

1. Taurocholate amidohydrolase (rxn02015), EC 3.5.1.24
   H2O + Taurocholate ⇌ Taurine + Cholate  (cytosol)

2. chenodeoxycholoyltaurine amidohydrolase (rxn02796), EC 3.5.1.24, 3.5.1.74
   H2O + Taurochenodeoxycholate ⇌ Taurine + Chenodiol  (cytosol)

3. Glycochenodeoxycholate amidohydrolase (rxn02795), EC 3.5.1.24
   H2O + Glycochenodeoxycholate ⇌ Glycine + Chenodiol  (cytosol)

4. Glycocholate amidohydrolase (rxn04068), EC 3.5.1.24
   H2O + Glycocholate ⇌ Glycine + Cholate  (cytosol)

5. 3alpha,7alpha-Dihydroxy-5beta-cholestane:NAD+ oxidoreductase (rxn03292), EC 1.1.1.50, 1.1.1.53
   NADH + H+ + 7alpha-Hydroxy-5beta-cholestan-3-one → NAD + 5beta-Cholestane-3alpha,7alpha-diol  (cytosol)

6. 3alpha,7alpha-Dihydroxy-5beta-cholestane:NADP+ oxidoreductase (rxn03293), EC 1.1.1.50, 1.1.1.53
   NADPH + H+ + 7alpha-Hydroxy-5beta-cholestan-3-one → NADP + 5beta-Cholestane-3alpha,7alpha-diol  (cytosol)

7. 3alpha,7alpha,12alpha-Trihydroxy-5beta-cholestane:NAD+ (rxn03295), EC 1.1.1.50, 1.1.1.53
   NADH + H+ + 7alpha,12alpha-Dihydroxy-5beta-cholestan-3-one → NAD + 3alpha,7alpha,12alpha-Trihydroxycoprostane  (cytosol)

8. 3alpha,7alpha,12alpha-Trihydroxy-5beta-cholestane:NADP+ (rxn03296), EC 1.1.1.50, 1.1.1.53
   NADPH + H+ + 7alpha,12alpha-Dihydroxy-5beta-cholestan-3-one → NADP + 3alpha,7alpha,12alpha-Trihydroxycoprostane  (cytosol)